Inorganic Ion Transport and Metabolism in Mycoplasma gallinarum DSM 19816
Subsystem of EMBL GEMs Mycoplasma gallinarum DSM 19816, a genome-scale metabolic model of Mycoplasma gallinarum DSM 19816. It holds 7 reactions and 3 genes.
The model file names no subsystems; reactions are grouped by the subsystem or pathway that their identifiers have in BiGG, VMH, KEGG or MetaCyc, so a group may be only a fragment of its pathway.

1. Iron (II) transport via ABC system (periplasm)
   ATP [cytosol] + H2O [cytosol] + Fe2+ [periplasm] => ADP [cytosol] + Fe2+ [cytosol] + H+ [cytosol] + Phosphate [cytosol]
   Genes: WP_027332850.1

2. Magnesium (Mg+2) ABC transporter (ubtake, periplasm), EC 3.6.3.2
   ATP [cytosol] + H2O [cytosol] + Magnesium [periplasm] => ADP [cytosol] + H+ [cytosol] + Magnesium [cytosol] + Phosphate [cytosol]
   Genes: WP_027333011.1 or WP_027333038.1

3. Ammonia reversible transport (periplasm)
   Ammonium [periplasm] <=> Ammonium [cytosol]
   Genes: none (spontaneous)

4. Phosphate transport via ABC system (uptake, periplasm), EC 3.6.3.27
   ATP [cytosol] + H2O [cytosol] + Phosphate [periplasm] => ADP [cytosol] + H+ [cytosol] + 2 Phosphate [cytosol]

5. Sulfate transport in via proton symport (periplasm to cytoplasm)
   H+ [periplasm] + Sulfate [periplasm] => H+ [cytosol] + Sulfate [cytosol]

6. Nickle (Ni+2) ABC transporter (periplasm), EC 3.6.3.24
   ATP [cytosol] + H2O [cytosol] + Nickel [cytosol] => ADP [cytosol] + H+ [cytosol] + Phosphate [cytosol] + Nickel [periplasm]

7. Nickel transport via ABC system (uptake, periplasm), EC 3.6.3.24
   ATP [cytosol] + H2O [cytosol] + Nickel [periplasm] => ADP [cytosol] + H+ [cytosol] + Nickel [cytosol] + Phosphate [cytosol]
   Genes: WP_027333011.1

Genes: WP_027332850.1, WP_027333011.1, WP_027333038.1